Pathway: ABC transporters - Oscillatoria nigro-viridis
KEGG pathway oni02010
Organism: Oscillatoria nigro-viridis (Prokaryotes > Bacteria > Cyanobacteriota > Phormidium)
Genes are placed on KEGG's reference pathway by orthology. The organism may not use every step.
Class: Environmental Information Processing > Membrane transport

Interactions and regulation (reference wiring, genes placed by orthology):
  Sulfate/Thiosulfate is linked to the complex of Osc7112_4663 [cysA]/Osc7112_4734 [cysA] + Osc7112_0247 [cysW] + Osc7112_0248 [cysU] (relation type not given).
  Orthophosphate is linked to the complex of Osc7112_3011 [pstB]/Osc7112_3156 [pstB] + Osc7112_3012 [pstA]/Osc7112_3157 [pstA] + Osc7112_3013 [pstC]/Osc7112_3158 [pstC] + Osc7112_3014 [pstS]/Osc7112_3159 [pstS]/Osc7112_6271 [pstS] (relation type not given).
  HCO3- is linked to the complex of Osc7112_2721 [cmpD] + Osc7112_2722 [cmpC] + Osc7112_2723 [cmpB] + Osc7112_2724 [cmpA] (relation type not given).
  Nitrate/Nitrite/Cyanate is linked to the complex of Osc7112_5686 [nrtD] + Osc7112_2841 [nrtC]/Osc7112_5687 [nrtC] + Osc7112_2839 [nrtB]/Osc7112_5688 [nrtB] + Osc7112_5689 [nrtA] (relation type not given).
  Lipopolysaccharide is linked to the complex of Osc7112_0345 [wzt]/Osc7112_3506 [wzt] + Osc7112_0344 [wzm]/Osc7112_3507 [wzm] (relation type not given).
  Alkanesulfonate is linked to Osc7112_1556 [ssuA] (relation type not given).
  Spermidine/Putrescine is linked to the complex of Osc7112_3808 [potA]/Osc7112_4849 [potA] + Osc7112_3806 [potB]/Osc7112_4852 [potB] + Osc7112_3805 [potC]/Osc7112_4851 [potC] + Osc7112_3807 [potD]/Osc7112_4850 [potD] (relation type not given).
  Fe3+ is linked to the complex of Osc7112_0910 [afuC] + Osc7112_0911 [afuB] + Osc7112_0913 [afuA] (relation type not given).
  Molybdate is linked to the complex of Osc7112_6204 [modC] + Osc7112_6203 [modA] (relation type not given).
  L-Amino acid is linked to the complex of Osc7112_4953 [aapP] + Osc7112_4954 [aapM] + Osc7112_4956 [aapQ] + Osc7112_4957 [aapJ] (relation type not given).
  L-Arginine/L-Lysine/L-Histidine is linked to the complex of Osc7112_0867 [artQ] + Osc7112_0866 [artR] (relation type not given).
  Lipopolysaccharide is linked to the complex of Osc7112_0049 [lptB] + Osc7112_0050 [lptG] (relation type not given).
  Maltose/Maltodextrin is linked to Osc7112_4513 [msmX]/Osc7112_5215 [msmX]/Osc7112_5752 [msmX] (relation type not given).
  Betaine/Choline/L-Proline is linked to the complex of Osc7112_0354 [opuA] + Osc7112_0353 [opuBD] + Osc7112_5449 [opuC] (relation type not given).
  Galactose oligosaccharide/Cyclomaltodextrin/Maltodextrin is linked to Osc7112_4513 [msmX]/Osc7112_5215 [msmX]/Osc7112_5752 [msmX] (relation type not given).
  L-Valine/L-Leucine/L-Isoleucine is linked to the complex of Osc7112_0424 [livF]/Osc7112_4293 [livF] + Osc7112_0423 [livG]/Osc7112_4296 [livG] + Osc7112_0492 [livM]/Osc7112_4300 [livM] + Osc7112_0494 [livH]/Osc7112_4305 [livH] + Osc7112_0495 [livK]/Osc7112_4306 [livK] (relation type not given).
  Melibiose/Raffinose/Isomaltotriose is linked to Osc7112_4513 [msmX]/Osc7112_5215 [msmX]/Osc7112_5752 [msmX] (relation type not given).
  Mannitol/D-Sorbitol is linked to Osc7112_4513 [msmX]/Osc7112_5215 [msmX]/Osc7112_5752 [msmX] (relation type not given).
  Urea is linked to the complex of Osc7112_1222 [urtE] + Osc7112_1221 [urtD] + Osc7112_1219 [urtC] + Osc7112_1218 [urtB] + Osc7112_1217 [urtA] (relation type not given).
  Sucrose/Maltose/alpha,alpha-Trehalose is linked to Osc7112_4513 [msmX]/Osc7112_5215 [msmX]/Osc7112_5752 [msmX] (relation type not given).
  alpha,alpha-Trehalose/Maltose is linked to the complex of Osc7112_4512 [thuG] + Osc7112_4511 [thuF] + Osc7112_4510 [thuE] (relation type not given).
  Cellobiose is linked to Osc7112_4513 [msmX]/Osc7112_5215 [msmX]/Osc7112_5752 [msmX] (relation type not given).
  Chitobiose is linked to the complex of Osc7112_2380 [chiG] + Osc7112_2401 [chiF] + Osc7112_3077 [chiE] (relation type not given).
  alpha-1,5-L-Arabinobiose/alpha-1,5-L-Arabinotriose/alpha-1,5-L-Arabinotetraose is linked to Osc7112_4513 [msmX]/Osc7112_5215 [msmX]/Osc7112_5752 [msmX] (relation type not given).
  Chitobiose is linked to Osc7112_4513 [msmX]/Osc7112_5215 [msmX]/Osc7112_5752 [msmX] (relation type not given).
  Phospholipid is linked to the complex of Osc7112_0729 [mlaF] + Osc7112_0666 [mlaE]/Osc7112_4966 [mlaE] + Osc7112_0730 [mlaD] (relation type not given).
  D-Glucose/D-Mannose is linked to Osc7112_4513 [msmX]/Osc7112_5215 [msmX]/Osc7112_5752 [msmX] (relation type not given).
  AI-2/D-Ribose/D-Xylose is linked to the complex of Osc7112_0161 [rbsA] + Osc7112_0162 [rbsC] + Osc7112_0160 [rbsB] (relation type not given).
  Cobalt ion is linked to the complex of Osc7112_0080 [cbiQ]/Osc7112_6035 [cbiQ] + Osc7112_0079 [cbiM]/Osc7112_6037 [cbiM] + Osc7112_0081 [cbiO]/Osc7112_6029 [cbiO] + Osc7112_6036 [cbiN] (relation type not given).
  Nickel is linked to the complex of Osc7112_0080 [cbiQ]/Osc7112_6035 [cbiQ] + Osc7112_0079 [cbiM]/Osc7112_6037 [cbiM] + Osc7112_0081 [cbiO]/Osc7112_6029 [cbiO] (relation type not given).
  Biotin is linked to Osc7112_3160 [bioY] (relation type not given).
  Biotin is linked to the complex of Osc7112_4976 [ecfT] + Osc7112_3027 [ecfA1] + Osc7112_3160 [bioY] + Osc7112_0630 [ecfA2] (relation type not given).

Genes:
  Osc7112_0249: sulfate ABC transporter, periplasmic sulfate-binding protein [K23163]
  Osc7112_0248: sulfate ABC transporter, inner membrane subunit CysT [K02046]
  Osc7112_0247: sulfate ABC transporter, inner membrane subunit CysW [K02047]
  Osc7112_4663: sulfate ABC transporter, ATPase subunit [K02045; EC 7.3.2.3]
  Osc7112_4734: sulfate ABC transporter, ATPase subunit [K02045; EC 7.3.2.3]
  Osc7112_5689: ABC transporter substrate-binding protein [K15576]
  Osc7112_2839: nitrate ABC transporter, inner membrane subunit [K15577]
  Osc7112_5688: nitrate ABC transporter, inner membrane subunit [K15577]
  Osc7112_2841: nitrate ABC transporter, ATPase subunits C and D [K15578; EC 7.3.2.4]
  Osc7112_5687: nitrate ABC transporter, ATPase subunits C and D [K15578; EC 7.3.2.4]
  Osc7112_5686: nitrate ABC transporter, ATPase subunits C and D [K15579]
  Osc7112_2724: bicarbonate transport system substrate-binding protein [K11950]
  Osc7112_2723: nitrate ABC transporter, inner membrane subunit [K11951]
  Osc7112_2722: nitrate ABC transporter, ATPase subunits C and D [K11952; EC 7.3.2.-]
  Osc7112_2721: nitrate ABC transporter, ATPase subunits C and D [K11953; EC 7.3.2.-]
  Osc7112_1556: aliphatic sulfonates family ABC transporter, periplasmic ligand-binding protein [K15553]
  Osc7112_6203: molybdenum ABC transporter, periplasmic molybdate-binding protein [K02020]
  Osc7112_6204: molybdate ABC transporter, inner membrane subunit [K02017; EC 7.3.2.5]
  Osc7112_0913: extracellular solute-binding protein family 1 [K02012]
  Osc7112_0911: binding-protein-dependent transport systems inner membrane component [K02011]
  Osc7112_0910: Fe(3+)-transporting ATPase [K02010; EC 7.2.2.7]
  Osc7112_3807: extracellular solute-binding protein family 1 [K11069]
  Osc7112_4850: extracellular solute-binding protein family 1 [K11069]
  Osc7112_3805: binding-protein-dependent transport systems inner membrane component [K11070]
  Osc7112_4851: binding-protein-dependent transport systems inner membrane component [K11070]
  Osc7112_3806: binding-protein-dependent transport systems inner membrane component [K11071]
  Osc7112_4852: binding-protein-dependent transport systems inner membrane component [K11071]
  Osc7112_3808: spermidine/putrescine ABC transporter ATPase subunit [K11072; EC 7.6.2.11]
  Osc7112_4849: spermidine/putrescine ABC transporter ATPase subunit [K11072; EC 7.6.2.11]
  Osc7112_5449: Substrate-binding region of ABC-type glycine betaine transport system [K05845]
  Osc7112_0353: binding-protein-dependent transport systems inner membrane component [K05846]
  Osc7112_0354: Fe(3+)-transporting ATPase [K05847; EC 7.6.2.9]
  Osc7112_4513: carbohydrate ABC transporter ATP-binding protein, CUT1 family [K10112; EC 7.5.2.-]
  Osc7112_5215: carbohydrate ABC transporter ATP-binding protein, CUT1 family [K10112; EC 7.5.2.-]
  Osc7112_5752: carbohydrate ABC transporter ATP-binding protein, CUT1 family [K10112; EC 7.5.2.-]
  Osc7112_4510: carbohydrate ABC transporter substrate-binding protein, CUT1 family [K10236]
  Osc7112_4511: carbohydrate ABC transporter membrane protein 1, CUT1 family [K10237]
  Osc7112_4512: carbohydrate ABC transporter membrane protein 2, CUT1 family [K10238]
  Osc7112_3077: carbohydrate ABC transporter substrate-binding protein, CUT1 family [K17244]
  Osc7112_2401: carbohydrate ABC transporter membrane protein 1, CUT1 family [K17245]
  Osc7112_2380: carbohydrate ABC transporter membrane protein 2, CUT1 family [K17246]
  Osc7112_0730: Mammalian cell entry related domain protein [K02067]
  Osc7112_0666: protein of unknown function DUF140 [K02066]
  Osc7112_4966: protein of unknown function DUF140 [K02066]
  Osc7112_0729: Fe(3+)-transporting ATPase [K02065]
  Osc7112_0160: monosaccharide ABC transporter substrate-binding protein, CUT2 family [K10439]
  Osc7112_0162: inner-membrane translocator [K10440]
  Osc7112_0161: Monosaccharide-transporting ATPase [K10441; EC 7.5.2.7]
  Osc7112_3014: phosphate ABC transporter substrate-binding protein, PhoT family [K02040]
  Osc7112_3159: phosphate ABC transporter substrate-binding protein, PhoT family [K02040]
  Osc7112_6271: phosphate ABC transporter substrate-binding protein, PhoT family [K02040]
  Osc7112_3013: phosphate ABC transporter membrane protein 1, PhoT family [K02037]
  Osc7112_3158: phosphate ABC transporter membrane protein 1, PhoT family [K02037]
  Osc7112_3012: phosphate ABC transporter membrane protein 2, PhoT family [K02038]
  Osc7112_3157: phosphate ABC transporter membrane protein 2, PhoT family [K02038]
  Osc7112_3011: phosphate ABC transporter ATP-binding protein, PhoT family [K02036; EC 7.3.2.1]
  Osc7112_3156: phosphate ABC transporter ATP-binding protein, PhoT family [K02036; EC 7.3.2.1]
  Osc7112_4957: extracellular solute-binding protein family 3 [K09969]
  Osc7112_4956: amino acid ABC transporter membrane protein 1, PAAT family [K09970]
  Osc7112_4954: neutral amino acid ABC transporter membrane protein [K09971]
  Osc7112_4953: L-glutamate ABC transporter ATP-binding protein [K09972; EC 7.4.2.1]
  Osc7112_0867: amino acid ABC transporter membrane protein, PAAT family [K17077]
  Osc7112_0866: Phosphonate-transporting ATPase [K23060; EC 7.4.2.1]
  Osc7112_0495: amino acid/amide ABC transporter substrate-binding protein, HAAT family [K01999]
  Osc7112_4306: amino acid/amide ABC transporter substrate-binding protein, HAAT family [K01999]
  Osc7112_0494: amino acid/amide ABC transporter membrane protein 1, HAAT family [K01997]
  Osc7112_4305: amino acid/amide ABC transporter membrane protein 1, HAAT family [K01997]
  Osc7112_0492: amino acid/amide ABC transporter membrane protein 2, HAAT family [K01998]
  Osc7112_4300: amino acid/amide ABC transporter membrane protein 2, HAAT family [K01998]
  Osc7112_0423: amino acid/amide ABC transporter ATP-binding protein 1, HAAT family [K01995]
  Osc7112_4296: amino acid/amide ABC transporter ATP-binding protein 1, HAAT family [K01995]
  Osc7112_0424: amino acid/amide ABC transporter ATP-binding protein 2, HAAT family [K01996]
  Osc7112_4293: amino acid/amide ABC transporter ATP-binding protein 2, HAAT family [K01996]
  Osc7112_1217: urea-binding protein [K11959]
  Osc7112_1218: urea ABC transporter membrane protein [K11960]
  Osc7112_1219: urea ABC transporter membrane protein [K11961]
  Osc7112_1221: urea ABC transporter ATP-binding protein [K11962]
  Osc7112_1222: urea ABC transporter ATP-binding protein [K11963]
  Osc7112_6036: cobalt transport protein [K02009]
  Osc7112_0079: cobalamin (vitamin B12) biosynthesis CbiM protein [K02007]
  Osc7112_6037: cobalamin biosynthesis protein CbiM [K02007]
  Osc7112_0080: cobalt transport protein [K02008]
  Osc7112_6035: cobalt ABC transporter, inner membrane subunit CbiQ [K02008]
  Osc7112_0081: Phosphonate-transporting ATPase [K02006]
  Osc7112_6029: cobalt ABC transporter, ATPase subunit [K02006]
  Osc7112_3160: BioY protein [K03523]
  Osc7112_4976: cobalt transport protein [K16785]
  Osc7112_3027: Polyamine-transporting ATPase [K16786; EC 7.-.-.-]
  Osc7112_0630: ABC transporter related protein [K16787; EC 7.-.-.-]
  Osc7112_0344: ABC-2 type transporter [K09690]
  Osc7112_3507: ABC-2 type transporter [K09690]
  Osc7112_0345: Teichoic-acid-transporting ATPase [K09691; EC 7.5.2.14]
  Osc7112_3506: Teichoic-acid-transporting ATPase, (Heparan sulfate)-glucosamine 3-sulfotransferase 1 [K09691; EC 7.5.2.14]
  Osc7112_0050: permease YjgP/YjgQ family protein [K11720]
  Osc7112_0049: Sulfate-transporting ATPase [K06861; EC 7.5.2.5]
  Osc7112_3611: Xenobiotic-transporting ATPase [K11085; EC 7.5.2.6]
  Osc7112_3488: Xenobiotic-transporting ATPase [K18889]
  Osc7112_0600: Xenobiotic-transporting ATPase [K18890]
  Osc7112_0098: cyclic nucleotide-regulated ABC bacteriocin/lantibiotic exporters [K11004]
  Osc7112_6069: cyclic nucleotide-regulated ABC bacteriocin/lantibiotic exporters [K11004]
  Osc7112_5104: cyclic peptide transporter [K06160]
  Osc7112_2437: Sigma 54 interacting domain protein [K02471]
